L-arginine degradation via AST pathway in Sphingomonas gilva

Class: Amino-acid degradation. Proteins placed by automatic annotation (unreviewed entries).

Sub-pathway: L-glutamate and succinate from L-arginine
Step 2 of 5: N-succinylarginine dihydrolase (EC 3.5.3.23). Genes: astB (D1610_12315, A0A396RKV6)
  N(2)-succinyl-L-arginine + 2 H2O + 2 H(+) = N(2)-succinyl-L-ornithine + 2 NH4(+) + CO2 [RHEA:19533]
